Pathway: Sulfur metabolism - Liquorilactobacillus mali
KEGG pathway lmal00920
Organism: Liquorilactobacillus mali (Prokaryotes > Bacteria > Bacilli > Liquorilactobacillus)
Genes are placed on KEGG's reference pathway by orthology. The organism may not use every step.
Class: Metabolism > Energy metabolism

Sulfur is an essential element for life and the metabolism of organic sulfur compounds plays an important role in the global sulfur cycle. Sulfur occurs in various oxidation states ranging from +6 in sulfate to -2 in sulfide (H2S). Sulfate reduction can occur in both an energy consuming assimilatory pathway and an energy producing dissimilatory pathway. The assimilatory pathway, which is found in a wide range of organisms, produces reduced sulfur compounds for the biosynthesis of S-containing amino acids and does not lead to direct excretion of sulfide. In the dissimilatory pathway, which is restricted to obligatory anaerobic bacterial and archaeal lineages, sulfate (or sulfur) is the terminal electron acceptor of the respiratory chain producing large quantities of inorganic sulfide. Both pathways start from the activation of sulfate by reaction with ATP to form adenylyl sulfate (APS). In the assimilatory pathway APS is converted to 3'-phosphoadenylyl sulfate (PAPS) and then reduced to sulfite, and sulfite is further reduced to sulfide by the assimilatory sulfite reductase. In the dissimilatory pathway APS is directly reduced to sulfite, and sulfite is further reduced to sulfide by the dissimilatory sulfite reductase. The capacity for oxidation of sulfur is quite widespread among bacteria and archaea, comprising phototrophs and chemolithoautotrophs. The SOX (sulfur-oxidation) system is a well-known sulfur oxidation pathway and is found in both photosynthetic and non-photosynthetic sulfur-oxidizing bacteria. Green sulfur bacteria and purple sulfur bacteria carry out anoxygenic photosynthesis with reduced sulfur compounds such as sulfide and elemental sulfur, as well as thiosulfate (in some species with the SOX system), as the electron donor for photoautotrophic growth. In some chemolithoautotrophic sulfur oxidizers (such as Thiobacillus denitrificans), it has been suggested that dissimilatory sulfur reduction enzymes operate in the reverse direction, forming a sulfur oxidation pathway from sulfite to APS and then to sulfate.

[Cysteine biosynthesis, serine => cysteine (module M00021, complete in this genome)]
1) L-Serine => O-Acetyl-L-serine. L-Serine + Acetyl-CoA <=> O-Acetyl-L-serine + CoA (R00586, EC 2.3.1.30). Catalysed by serine O-acetyltransferase: LM596_01110.
2) O-Acetyl-L-serine + Hydrogen sulfide => L-Cysteine. O-Acetyl-L-serine + Hydrogen sulfide <=> L-Cysteine + Acetate (R00897, EC 2.5.1.47). Catalysed by cysteine synthase: LM596_06435.

[Further reactions]
  Thiosulfate => Tetrathionate. 2 Thiosulfate + Decylubiquinone <=> Tetrathionate + Decylubiquinol (R07177, EC 1.8.5.2). Catalysed by thiosulfate dehydrogenase (quinone) large subunit: LM596_00605.
  3'-Phosphoadenylyl sulfate => Adenylyl sulfate. 3'-Phosphoadenylyl sulfate + H2O <=> Adenylyl sulfate + Orthophosphate (R00508, EC 3.1.3.7). Catalysed by bifunctional oligoribonuclease and PAP phosphatase NrnA: LM596_03920.
  O-Succinyl-L-homoserine + Hydrogen sulfide => Succinate + L-Homocysteine. O-Succinyl-L-homoserine + Hydrogen sulfide <=> L-Homocysteine + Succinate (R01288, EC 2.5.1.48). Catalysed by cystathionine gamma-synthase: LM596_04155.
  L-Homoserine => O-Succinyl-L-homoserine. Succinyl-CoA + L-Homoserine <=> CoA + O-Succinyl-L-homoserine (R01777, EC 2.3.1.46). Catalysed by homoserine O-succinyltransferase/O-acetyltransferase: LM596_04160.

[Other genes on the map]
  LM596_06170: aliphatic sulfonate ABC transporter substrate-binding protein [K15553]
  LM596_08400: ABC transporter substrate-binding protein [K15553]
  LM596_06165: ABC transporter permease subunit [K15554]
  LM596_08410: ABC transporter permease subunit [K15554]
  LM596_06160: ABC transporter ATP-binding protein [K15555; EC 7.6.2.14]
  LM596_08405: ABC transporter ATP-binding protein [K15555; EC 7.6.2.14]

[Compounds on the reference map, across all species]
Acetate; Succinate; 3'-Phosphoadenylyl sulfate; Adenosine 3',5'-bisphosphate; Sulfate; L-Serine; Acetaldehyde; Sulfur; Sulfite; L-Cysteine; L-Homocysteine; Adenylyl sulfate; Taurine; L-Homoserine; Hydrogen sulfide; Thiosulfate; Methanethiol; Dimethyl sulfide; O-Acetyl-L-serine; O-Succinyl-L-homoserine; Trithionate; Tetrathionate; 2-(Methylthio)ethanesulfonate; S,S-Dimethyl-beta-propiothetin; 3-(Methylthio)propanoate; Dimethyl sulfone; Dimethyl sulfoxide; Methanesulfonic acid; Alkanesulfonate; S-Sulfanylglutathione; Polysulfide; 3-(Methylthio)propanoyl-CoA; 3-(Methylthio)acryloyl-CoA; Protein-trisulfide

[Modules complete in this genome]
  Cysteine biosynthesis, serine => cysteine (M00021)

[Related pathways]
  Glycine, serine and threonine metabolism; Cysteine and methionine metabolism; Methane metabolism; Other carbon fixation pathways
